Organism: Flavobacterium zepuense. Proteins placed by automatic annotation (unreviewed entries).

Sub-pathway: 2-oxobutanoate from L-threonine
Step 1 of 1: threonine ammonia-lyase (EC 4.3.1.19). Genes: ilvA (FMM05_14130, A0A552UZ44)
  L-threonine = 2-oxobutanoate + NH4(+) [RHEA:22108]

Sub-pathway: L-isoleucine from 2-oxobutanoate
Step 1 of 4: acetolactate synthase (EC 2.2.1.6). Genes: ilvB (FMM05_14115, A0A552UYK6), ilvN (FMM05_14120, A0A552UYK9)
  2 pyruvate + H(+) = (2S)-2-acetolactate + CO2 [RHEA:25249]
Step 3 of 4: dihydroxy-acid dehydratase (EC 4.2.1.9). Genes: ilvD (FMM05_14110, A0A552UYM1)
  (2R,3R)-2,3-dihydroxy-3-methylpentanoate = (S)-3-methyl-2-oxopentanoate + H2O [RHEA:27694]
  (2R)-2,3-dihydroxy-3-methylbutanoate = 3-methyl-2-oxobutanoate + H2O [RHEA:24809]
Step 4 of 4: branched-chain-amino-acid transaminase (EC 2.6.1.42). Genes: FMM05_15395 (A0A552UXY1), ilvE (FMM05_14105, A0A552UYK5), ilvE (FMM05_06770, A0A552V623)
  L-leucine + 2-oxoglutarate = 4-methyl-2-oxopentanoate + L-glutamate [RHEA:18321]
  L-isoleucine + 2-oxoglutarate = (S)-3-methyl-2-oxopentanoate + L-glutamate [RHEA:24801]
  L-valine + 2-oxoglutarate = 3-methyl-2-oxobutanoate + L-glutamate [RHEA:24813]

Not placed at a step:
Other members. Genes: ilvC (FMM05_14125, A0A552UYM8)

Pathway: L-isoleucine biosynthesis (amino-acid biosynthesis) in Flavobacterium zepuense.
